Pathway: One carbon pool by folate - Paracoccus saliphilus
KEGG pathway psap00670
Organism: Paracoccus saliphilus (Prokaryotes > Bacteria > Alphaproteobacteria > Paracoccus)
Genes are placed on KEGG's reference pathway by orthology. The organism may not use every step.
Class: Metabolism > Metabolism of cofactors and vitamins

[C1-unit interconversion, prokaryotes (module M00140, complete in this genome)]
(1) Tetrahydrofolate <=> 5,10-Methylenetetrahydrofolate. 5,10-Methylenetetrahydrofolate + Glycine + H2O <=> Tetrahydrofolate + L-Serine (R00945, EC 2.1.2.1). Catalysed by glycine hydroxymethyltransferase: JHX88_06305, JHX88_17860, JHX88_20280.
(2) 5,10-Methylenetetrahydrofolate <=> 5,10-Methenyltetrahydrofolate. 5,10-Methylenetetrahydrofolate + NADP+ <=> 5,10-Methenyltetrahydrofolate + NADPH (R01220, EC 1.5.1.5). Catalysed by methylenetetrahydrofolate dehydrogenase (NADP+) / methenyltetrahydrofolate cyclohydrolase: folD (JHX88_06835), folD (JHX88_17900), folD (JHX88_20425).
(3) 5,10-Methenyltetrahydrofolate <=> 10-Formyltetrahydrofolate. 5,10-Methenyltetrahydrofolate + H2O <=> 10-Formyltetrahydrofolate + H+ (R01655, EC 3.5.4.9). Catalysed by methylenetetrahydrofolate dehydrogenase (NADP+) / methenyltetrahydrofolate cyclohydrolase: folD.
(4) 10-Formyltetrahydrofolate <=> Tetrahydrofolate. Tetrahydrofolate + Formate + ATP <=> ADP + Orthophosphate + 10-Formyltetrahydrofolate (R00943, EC 6.3.4.3). Catalysed by formate--tetrahydrofolate ligase: JHX88_17905, JHX88_18320.

[Betaine biosynthesis, choline => betaine (module M00555, complete in this genome)]
(1) Choline => Betaine aldehyde. Choline + Acceptor <=> Betaine aldehyde + Reduced acceptor (R01025, EC 1.1.99.1). Catalysed by choline dehydrogenase: betA (JHX88_13045).
(2) Betaine aldehyde => Betaine. Betaine aldehyde + NAD+ + H2O <=> Betaine + NADH + 2 H+ (R02565, EC 1.2.1.8). Catalysed by betaine-aldehyde dehydrogenase: JHX88_10475, betB (JHX88_13050). Alternatively: Betaine aldehyde + NADP+ + H2O <=> Betaine + NADPH + 2 H+ (R02566, EC 1.2.1.8). Catalysed by betaine-aldehyde dehydrogenase: JHX88_10475, betB.

[Methionine degradation (module M00035, partly present)]
(1) L-Methionine => S-Adenosyl-L-methionine. Orthophosphate + Diphosphate + S-Adenosyl-L-methionine <=> ATP + L-Methionine + H2O (R00177, EC 2.5.1.6). Catalysed by S-adenosylmethionine synthetase: JHX88_08485, JHX88_16165.
(2) S-Adenosyl-L-methionine => S-Adenosyl-L-homocysteine. Reaction R04858. No gene is listed for this step.
(3) S-Adenosyl-L-homocysteine => L-Homocysteine. S-Adenosyl-L-homocysteine + H2O <=> Adenosine + L-Homocysteine (R00192, EC 3.13.2.1). Catalysed by adenosylhomocysteinase: JHX88_08490, JHX88_16160.
(4) L-Serine + L-Homocysteine => L-Cystathionine. Reaction R01290. No gene is listed for this step.

[Further reactions]
N,N-Dimethylglycine => Sarcosine. N,N-Dimethylglycine + Tetrahydrofolate + Electron-transferring flavoprotein <=> Sarcosine + 5,10-Methylenetetrahydrofolate + Reduced electron-transferring flavoprotein (R01565, EC 1.5.8.4). Catalysed by dimethylglycine dehydrogenase: JHX88_09195, JHX88_14910.
5-Methyltetrahydrofolate <=> Tetrahydrofolate. 5-Methyltetrahydrofolate + L-Homocysteine <=> Tetrahydrofolate + L-Methionine (R00946, EC 2.1.1.13). Catalysed by 5-methyltetrahydrofolate--homocysteine methyltransferase: metH (JHX88_07975), JHX88_07980, JHX88_08475, metH (JHX88_08480).
Tetrahydrofolate <=> 5,10-Methylenetetrahydrofolate. [Protein]-S8-aminomethyldihydrolipoyllysine + Tetrahydrofolate <=> Dihydrolipoylprotein + 5,10-Methylenetetrahydrofolate + Ammonia (R04125, EC 2.1.2.10). Catalysed by glycine cleavage system T protein (aminomethyltransferase): JHX88_20395, JHX88_20400, gcvT (JHX88_20570).
5,10-Methylenetetrahydrofolate <=> Tetrahydrofolate. 5,10-Methylenetetrahydrofolate + dUMP + NADPH + H+ <=> Tetrahydrofolate + dTMP + NADP+ (R06613, EC 2.1.1.148). Catalysed by thymidylate synthase (FAD): JHX88_08055.
5,10-Methylenetetrahydrofolate => 5-Methyltetrahydrofolate. 5-Methyltetrahydrofolate + NAD+ <=> 5,10-Methylenetetrahydrofolate + NADH + H+ (R07168, EC 1.5.1.54). Catalysed by methylenetetrahydrofolate reductase (NADH): metF (JHX88_02620), metF (JHX88_08470), JHX88_08510.
5,10-Methenyltetrahydrofolate => Folinic acid. Folinic acid <=> 5,10-Methenyltetrahydrofolate + H2O (R02300, EC 2.1.2.10). Catalysed by glycine cleavage system T protein (aminomethyltransferase): JHX88_20395, JHX88_20400, gcvT.
Folinic acid => 5,10-Methenyltetrahydrofolate. ATP + Folinic acid + H+ <=> ADP + Orthophosphate + 5,10-Methenyltetrahydrofolate (R02301, EC 6.3.3.2). Catalysed by 5-formyltetrahydrofolate cyclo-ligase: JHX88_14140.
5,10-Methenyltetrahydrofolate => Tetrahydrofolate. 5'-Phosphoribosylglycinamide + 5,10-Methenyltetrahydrofolate + H2O <=> 5'-Phosphoribosyl-N-formylglycinamide + Tetrahydrofolate (R04326, EC 2.1.2.2). Catalysed by phosphoribosylglycinamide formyltransferase 1: JHX88_09345.
10-Formyltetrahydrofolate => Tetrahydrofolate. 10-Formyltetrahydrofolate + H2O <=> Formate + Tetrahydrofolate (R00944, EC 3.5.1.10). Catalysed by formyltetrahydrofolate deformylase: purU (JHX88_20420).
10-Formyltetrahydrofolate <=> Tetrahydrofolate. 10-Formyltetrahydrofolate + 5'-Phosphoribosylglycinamide <=> Tetrahydrofolate + 5'-Phosphoribosyl-N-formylglycinamide (R04325, EC 2.1.2.2). Catalysed by phosphoribosylglycinamide formyltransferase 1: JHX88_09345.
10-Formyltetrahydrofolate <=> Tetrahydrofolate. 10-Formyltetrahydrofolate + 1-(5'-Phosphoribosyl)-5-amino-4-imidazolecarboxamide <=> Tetrahydrofolate + 1-(5'-Phosphoribosyl)-5-formamido-4-imidazolecarboxamide (R04560, EC 2.1.2.3). Catalysed by phosphoribosylaminoimidazolecarboxamide formyltransferase / IMP cyclohydrolase: purH (JHX88_02905).

[Other genes on the map]
gcvP (JHX88_20560): aminomethyl-transferring glycine dehydrogenase [K00281; EC 1.4.4.2]
lpdA (JHX88_10845): dihydrolipoyl dehydrogenase [K00382; EC 1.8.1.4]
lpdA (JHX88_13600): dihydrolipoyl dehydrogenase [K00382; EC 1.8.1.4]
lpdA (JHX88_14170): dihydrolipoyl dehydrogenase [K00382; EC 1.8.1.4]
gcvH (JHX88_20565): glycine cleavage system protein GcvH [K02437]

[Modules complete in this genome]
C1-unit interconversion, prokaryotes (M00140)
Betaine biosynthesis, choline => betaine (M00555)
Glycine cleavage system (M00621)
